Pathway: Vitamin B6 metabolism - Streptomyces laculatispora
KEGG pathway slai00750
Organism: Streptomyces laculatispora (Prokaryotes > Bacteria > Actinomycetota > Streptomyces)
Genes are placed on KEGG's reference pathway by orthology. The organism may not use every step.
Only part of this genome's gene assignments is listed here.
Class: Metabolism > Metabolism of cofactors and vitamins

## Reactions
2-Oxo-3-hydroxy-4-phosphobutanoate <=> O-Phospho-4-hydroxy-L-threonine. O-Phospho-4-hydroxy-L-threonine + 2-Oxoglutarate <=> 2-Oxo-3-hydroxy-4-phosphobutanoate + L-Glutamate (R05085, EC 2.6.1.52). Catalysed by phosphoserine aminotransferase: serC (P8A22_16885).
Pyridoxine phosphate => Pyridoxal phosphate. Pyridoxine phosphate + Oxygen <=> Hydrogen peroxide + Pyridoxal phosphate (R00278, EC 1.4.3.5). Catalysed by pyridoxamine 5'-phosphate oxidase: pdxH (P8A22_16705).
D-Ribose 5-phosphate + D-Glyceraldehyde 3-phosphate + L-Glutamine => Pyridoxal phosphate. D-Ribose 5-phosphate + D-Glyceraldehyde 3-phosphate + L-Glutamine <=> Pyridoxal phosphate + L-Glutamate + 3 H2O + Orthophosphate (R10089, EC 4.3.3.6). Catalysed by pyridoxal 5'-phosphate synthase pdxS subunit: pdxS (P8A22_32440); pyridoxal 5'-phosphate synthase pdxT subunit: pdxT (P8A22_32445).
Pyridoxine <=> Pyridoxal. Pyridoxine + Oxygen <=> Pyridoxal + Hydrogen peroxide (R01711, EC 1.4.3.5). Catalysed by pyridoxamine 5'-phosphate oxidase: pdxH.
Pyridoxamine phosphate => Pyridoxal phosphate. Pyridoxamine phosphate + H2O + Oxygen <=> Pyridoxal phosphate + Ammonia + Hydrogen peroxide (R00277, EC 1.4.3.5). Catalysed by pyridoxamine 5'-phosphate oxidase: pdxH.
Pyridoxamine <=> Pyridoxal. Pyridoxamine + H2O + Oxygen <=> Pyridoxal + Ammonia + Hydrogen peroxide (R01710, EC 1.4.3.5). Catalysed by pyridoxamine 5'-phosphate oxidase: pdxH.

## Modules complete in this genome
Pyridoxal phosphate biosynthesis, R5P + glyceraldehyde-3P + glutamine => pyridoxal-P (M00916)
